Organism: Zea mays
Source: MapMan bin assignment (PLAZA 5.0)

Genes assigned to this bin (2):
- LOC100274559 (26S protease regulatory subunit 6A homolog A)
- LOC100273594 (uncharacterized LOC100273594)

MapMan bin: Protein homeostasis > ubiquitin-proteasome system > 26S proteasome > 19S regulatory particle > ATPase components > regulatory component RPT5
Identifier: 19.2.5.2.1.5
Parent bin: Protein homeostasis > ubiquitin-proteasome system > 26S proteasome > 19S regulatory particle > ATPase components
